Phospholipid metabolism in Danionella cerebrum

Class: Lipid metabolism. Proteins placed by automatic annotation (unreviewed entries).

Member: phosphatidate phosphatase (EC 3.1.3.4); diacylglycerol diphosphate phosphatase (EC 3.6.1.75); 2-lysophosphatidate phosphatase (EC 3.1.3.106). Genes: DNTS_015431 (A0A553NIL6)
  a 1,2-diacyl-sn-glycero-3-phosphate + H2O = a 1,2-diacyl-sn-glycerol + phosphate [RHEA:27429]
  1,2-dihexadecanoyl-sn-glycero-3-phosphate + H2O = 1,2-dihexadecanoyl-sn-glycerol + phosphate [RHEA:43236]
  a monoacyl-sn-glycero-3-phosphate + H2O = a monoacylglycerol + phosphate [RHEA:46736]
  1,2-di-(9Z-octadecenoyl)-sn-glycero-3-phosphate + H2O = 1,2-di-(9Z-octadecenoyl)-sn-glycerol + phosphate [RHEA:43244]
  (9Z)-octadecenoyl-sn-glycero-3-phosphate + H2O = (9Z-octadecenoyl)-glycerol + phosphate [RHEA:50884]
  sphing-4-enine 1-phosphate + H2O = sphing-4-enine + phosphate [RHEA:27518]
  N-(9Z-octadecenoyl)-ethanolamine phosphate + H2O = N-(9Z-octadecenoyl) ethanolamine + phosphate [RHEA:62160]
  N-(octanoyl)-sphing-4-enine-1-phosphate + H2O = N-octanoylsphing-4-enine + phosphate [RHEA:62040]
  an N-acylsphing-4-enine 1-phosphate + H2O = an N-acylsphing-4-enine + phosphate [RHEA:33743]
  a 1,2-diacyl-sn-glycerol 3-diphosphate + H2O = a 1,2-diacyl-sn-glycero-3-phosphate + phosphate + H(+) [RHEA:27449]
  1-(9Z-octadecenoyl)-sn-glycero-3-phosphate + H2O = 1-(9Z-octadecenoyl)-sn-glycerol + phosphate [RHEA:39835]
  1-hexadecanoyl-2-(9Z-octadecenoyl)-sn-glycero-3-phosphate + H2O = 1-hexadecanoyl-2-(9Z-octadecenoyl)-sn-glycerol + phosphate [RHEA:41255]
  a 1-acyl-sn-glycero-3-phosphate + H2O = a 1-acyl-sn-glycerol + phosphate [RHEA:33155]
Member: phosphatidate phosphatase (EC 3.1.3.4); diacylglycerol diphosphate phosphatase (EC 3.6.1.75); 2-lysophosphatidate phosphatase (EC 3.1.3.106). Genes: DNTS_015431 (A0A553NIJ2)
  a 1,2-diacyl-sn-glycero-3-phosphate + H2O = a 1,2-diacyl-sn-glycerol + phosphate [RHEA:27429]
  N-(9Z-octadecenoyl)-ethanolamine phosphate + H2O = N-(9Z-octadecenoyl) ethanolamine + phosphate [RHEA:62160]
  a monoacyl-sn-glycero-3-phosphate + H2O = a monoacylglycerol + phosphate [RHEA:46736]
  1,2-dihexadecanoyl-sn-glycero-3-phosphate + H2O = 1,2-dihexadecanoyl-sn-glycerol + phosphate [RHEA:43236]
  1,2-di-(9Z-octadecenoyl)-sn-glycero-3-phosphate + H2O = 1,2-di-(9Z-octadecenoyl)-sn-glycerol + phosphate [RHEA:43244]
  (9Z)-octadecenoyl-sn-glycero-3-phosphate + H2O = (9Z-octadecenoyl)-glycerol + phosphate [RHEA:50884]
  N-(octanoyl)-sphing-4-enine-1-phosphate + H2O = N-octanoylsphing-4-enine + phosphate [RHEA:62040]
  an N-acylsphing-4-enine 1-phosphate + H2O = an N-acylsphing-4-enine + phosphate [RHEA:33743]
  sphing-4-enine 1-phosphate + H2O = sphing-4-enine + phosphate [RHEA:27518]
  1-(9Z-octadecenoyl)-sn-glycero-3-phosphate + H2O = 1-(9Z-octadecenoyl)-sn-glycerol + phosphate [RHEA:39835]
  a 1,2-diacyl-sn-glycerol 3-diphosphate + H2O = a 1,2-diacyl-sn-glycero-3-phosphate + phosphate + H(+) [RHEA:27449]
  1-hexadecanoyl-2-(9Z-octadecenoyl)-sn-glycero-3-phosphate + H2O = 1-hexadecanoyl-2-(9Z-octadecenoyl)-sn-glycerol + phosphate [RHEA:41255]
  a 1-acyl-sn-glycero-3-phosphate + H2O = a 1-acyl-sn-glycerol + phosphate [RHEA:33155]
Other members. Genes: DNTS_015655 (A0A553MTJ7), DNTS_025920 (A0A553MX04), DNTS_011016 (A0A553N3L7), DNTS_016966 (A0A553R2W1), DNTS_014545 (A0A553RLT9)
